Glyoxylate cycle in Granulicella pectinivorans

Class: Carbohydrate metabolism. Proteins placed by automatic annotation (unreviewed entries).

Sub-pathway: (S)-malate from isocitrate
Step 2 of 2: malate synthase (EC 2.3.3.9). Genes: SAMN05421771_2655 (A0A1I6MHP6)
  glyoxylate + acetyl-CoA + H2O = (S)-malate + CoA + H(+) [RHEA:18181]
